Urate degradation in Heliocybe sulcata

Class: Purine metabolism. Proteins placed by automatic annotation (unreviewed entries).

Sub-pathway: (S)-allantoin from urate
Step 1 of 3: factor independent urate hydroxylase (EC 1.7.3.3). Genes: OE88DRAFT_1736513 (A0A5C3MY70)
  urate + O2 + H2O = 5-hydroxyisourate + H2O2 [RHEA:21368]
